Aradu.UG0RV targets
Arachis duranensis, PlantRegMap

Method: promoter scan with the factor's binding motif, no further support

Genes with the motif in their promoter (961):
Aradu.03WRD Aradu.04EM8 Aradu.05HLH Aradu.07558 Aradu.07WQA Aradu.0A4QU Aradu.0AW7C Aradu.0C0YF Aradu.0CM87 Aradu.0D1LJ Aradu.0GA9Z Aradu.0GP4E Aradu.0K464 Aradu.0LB5P Aradu.0P18M Aradu.0Q3CR Aradu.0QK6U Aradu.0RW41 Aradu.0TE6L Aradu.0WA6T Aradu.0Y7XH Aradu.1011L Aradu.11KC6 Aradu.12KEC Aradu.13DMQ
Aradu.141NL Aradu.152KT Aradu.16YSS Aradu.16Z19 Aradu.172X3 Aradu.17ZWJ Aradu.194H8 Aradu.19D9J Aradu.1A9HL Aradu.1E08A Aradu.1E4K3 Aradu.1HZ1E Aradu.1J44L Aradu.1J8DV Aradu.1L636 Aradu.1L99Z Aradu.1M4LV Aradu.1R3H5 Aradu.1S9EW Aradu.1V83A Aradu.1VB35 Aradu.1Y9N0 Aradu.1YP56 Aradu.1YQ1J Aradu.1Z30Z
Aradu.20C0X Aradu.217QF Aradu.22C6J Aradu.22JUN Aradu.23ZKM Aradu.24DGD Aradu.24YRC Aradu.257BX Aradu.27ECU Aradu.29AYL Aradu.2DT95 Aradu.2F5XH Aradu.2K3I2 Aradu.2LH1B Aradu.2Q562 Aradu.2T7XU Aradu.2U4SD Aradu.2X47D Aradu.2XX8Y Aradu.2Y79C Aradu.305W9 Aradu.3219N Aradu.32JAB Aradu.32WCY Aradu.33E6H
Aradu.33TZ2 Aradu.363EF Aradu.36DKD Aradu.388J2 Aradu.38ZBE Aradu.399B1 Aradu.39ZPN Aradu.3DC0K Aradu.3E623 Aradu.3J7Z6 Aradu.3JN5I Aradu.3KJ9A Aradu.3Q0Q8 Aradu.3S0EJ Aradu.3T31N Aradu.3W61T Aradu.3Y8LK Aradu.3YV41 Aradu.3ZV15 Aradu.4077S Aradu.40HH4 Aradu.40X7J Aradu.416ZG Aradu.43D7U Aradu.446DK
Aradu.44DR7 Aradu.45CR1 Aradu.45KUH Aradu.46M2Y Aradu.4703J Aradu.47KHH Aradu.485JI Aradu.48GRH Aradu.4985V Aradu.49YYG Aradu.4B2Z2 Aradu.4EV24 Aradu.4F7A8 Aradu.4HX8U Aradu.4K5XY Aradu.4M95U Aradu.4R9K0 Aradu.4US62 Aradu.4V7WC Aradu.4VU7R Aradu.4W499 Aradu.4XJ32 Aradu.50V1Z Aradu.516ET Aradu.52T97
Aradu.53A4D Aradu.54XCF Aradu.55HMA Aradu.56BT2 Aradu.56J5B Aradu.587HT Aradu.58BVX Aradu.58D1A Aradu.5AQ4X Aradu.5B30R Aradu.5B90X Aradu.5BW4X Aradu.5D1Z0 Aradu.5DW75 Aradu.5E8AM Aradu.5F3BP Aradu.5IS8U Aradu.5K4CA Aradu.5NX6V Aradu.5Q39V Aradu.5RE8S Aradu.5S2PY Aradu.5S87X Aradu.5V20C Aradu.5VS0D
Aradu.5ZS23 Aradu.60SXC Aradu.639LQ Aradu.63P7M Aradu.647P3 Aradu.6486X Aradu.64V8N Aradu.64XUQ Aradu.650M8 Aradu.65F17 Aradu.66D5S Aradu.683BN Aradu.68IDZ Aradu.68TD6 Aradu.69EQ4 Aradu.6A34H Aradu.6A5G6 Aradu.6CW61 Aradu.6DL9M Aradu.6E0QJ Aradu.6E59T Aradu.6FW8M Aradu.6G7BA Aradu.6L3MV Aradu.6M14N
Aradu.6M72C Aradu.6N24S Aradu.6S0WZ Aradu.6SN81 Aradu.6T4IB Aradu.6T94Y Aradu.6V7YM Aradu.6W1XZ Aradu.6WP30 Aradu.6WP4Q Aradu.6X6VZ Aradu.6XT5I Aradu.706U5 Aradu.71B33 Aradu.71N0Y Aradu.72701 Aradu.73EZ4 Aradu.747VP Aradu.755IM Aradu.764BV Aradu.76WTQ Aradu.774C9 Aradu.78JKA Aradu.7C8N3 Aradu.7E060
Aradu.7H4PH Aradu.7J2XB Aradu.7LZ09 Aradu.7MS90 Aradu.7P8CG Aradu.7S2ER Aradu.7TE6H Aradu.7V216 Aradu.7W2Z9 Aradu.7W39T Aradu.7YP2D Aradu.7Z7V5 Aradu.805L3 Aradu.80KIR Aradu.81HJM Aradu.81QNQ Aradu.8328R Aradu.85KJF Aradu.86DUH Aradu.87U6U Aradu.87VSM Aradu.88125 Aradu.89NJH Aradu.8A1C3 Aradu.8A6VJ
Aradu.8B5MF Aradu.8C7UR Aradu.8D66F Aradu.8F3EB Aradu.8FT8Z Aradu.8FY2N Aradu.8G40J Aradu.8G9XJ Aradu.8IQ81 Aradu.8J2W9 Aradu.8L7AC Aradu.8Q6YK Aradu.8S8VQ Aradu.8T8YB Aradu.8TC6W Aradu.8X0MM Aradu.8XH8T Aradu.8XK1K Aradu.8Y3LK Aradu.91M2N Aradu.91V4X Aradu.92CC5 Aradu.92WMB Aradu.93LY6 Aradu.94QCG
Aradu.955D1 Aradu.96DV9 Aradu.97C3D Aradu.97NB9 Aradu.97X4A Aradu.97ZWY Aradu.98K4P Aradu.98S60 Aradu.98ZQR Aradu.99HZU Aradu.99QYP Aradu.9AZ4F Aradu.9AZ87 Aradu.9B75Y Aradu.9C4VZ Aradu.9I74V Aradu.9IE16 Aradu.9NE6Q Aradu.9NU69 Aradu.9V1VB Aradu.9V2ZX Aradu.9X7AL Aradu.9YE9C Aradu.A02C7 Aradu.A02RY
Aradu.A0YXC Aradu.A1YT5 Aradu.A1Z9G Aradu.A23RS Aradu.A31WR Aradu.A3A3K Aradu.A3TJA Aradu.A4U07 Aradu.A8Y1L Aradu.AA5CG Aradu.AAT7R Aradu.AB0SU Aradu.ADX78 Aradu.AI6BS Aradu.AIL83 Aradu.AK2NN Aradu.AL16R Aradu.AL80D Aradu.ALL53 Aradu.ALL9T Aradu.ALS0S Aradu.AN1LU Aradu.AU23P Aradu.AY60Y Aradu.B04QQ
Aradu.B0E28 Aradu.B0J50 Aradu.B0PJ2 Aradu.B1CQK Aradu.B1FJV Aradu.B2N8Q Aradu.B2QWP Aradu.B3C9X Aradu.B3NM0 Aradu.B3V7U Aradu.B4387 Aradu.B4AI9 Aradu.B4PGB Aradu.B4YLF Aradu.B69KT Aradu.B6UYK Aradu.B92XB Aradu.BA701 Aradu.BAV28 Aradu.BD898 Aradu.BED7B Aradu.BF56P Aradu.BGB3Z Aradu.BJF5P Aradu.BK9AL
Aradu.BLA9Y Aradu.BN64U Aradu.BQX95 Aradu.BRF4S Aradu.BTB7U Aradu.BU38Q Aradu.BV4I8 Aradu.BW8X0 Aradu.BY2UH Aradu.BZ54T Aradu.C0Q6Q Aradu.C3HA1 Aradu.C3KKE Aradu.C3YH5 Aradu.C4IJ9 Aradu.C4U4P Aradu.C6MXA Aradu.C6W6J Aradu.C7BQ6 Aradu.C826W Aradu.C8M78 Aradu.CA6PJ Aradu.CA72Q Aradu.CAS0A Aradu.CCH3U
Aradu.CG4KR Aradu.CID5I Aradu.CKG3H Aradu.CKV49 Aradu.CM89H Aradu.CV6TX Aradu.CZ163 Aradu.CZ2HT Aradu.D0K2K Aradu.D1DYZ Aradu.D1MQ2 Aradu.D2AEC Aradu.D2I4Y Aradu.D31R9 Aradu.D3EX9 Aradu.D4AL4 Aradu.D5XTL Aradu.D5ZBD Aradu.D6G1G Aradu.D6W9N Aradu.D785Q Aradu.D7B0D Aradu.D8GL6 Aradu.D97YJ Aradu.D9GPH
Aradu.D9J2X Aradu.D9RN4 Aradu.DB86A Aradu.DEW5V Aradu.DF397 Aradu.DG903 Aradu.DH0VF Aradu.DI0XQ Aradu.DK68U Aradu.DKV4A Aradu.DLG8U Aradu.DM0HD Aradu.DME5I Aradu.DMH0V Aradu.DRK7I Aradu.DRU3R Aradu.DSW35 Aradu.DV7BB Aradu.DWF42 Aradu.DWN71 Aradu.DYM8M Aradu.E2BY6 Aradu.E6XUP Aradu.E7WPS Aradu.E8T0I
Aradu.E90WK Aradu.E977D Aradu.EAG5M Aradu.EE16N Aradu.EH7GR Aradu.EHZ9Y Aradu.EI0JX Aradu.EI7Y8 Aradu.EI8XA Aradu.EIT00 Aradu.EK3UU Aradu.EKK5E Aradu.ERN5M Aradu.EUH5E Aradu.EW4Y3 Aradu.EW7PW Aradu.EY4MD Aradu.F2BXY Aradu.F2ILP Aradu.F40D1 Aradu.F4DAN Aradu.F4EXD Aradu.F6CZN Aradu.F6RZQ Aradu.F9PWY
Aradu.FA6T7 Aradu.FB7GW Aradu.FE7ND Aradu.FER0N Aradu.FG29C Aradu.FIG6C Aradu.FJ72W Aradu.FK3YI Aradu.FK3YK Aradu.FL37E Aradu.FLF9T Aradu.FSK6G Aradu.FU6A6 Aradu.FUI4A Aradu.FV6YV Aradu.FVM6E Aradu.FX5WG Aradu.FY7RL Aradu.FY8WC Aradu.G04HZ Aradu.G078V Aradu.G0GR3 Aradu.G0LLX Aradu.G1LZN Aradu.G1PKU
Aradu.G1SYE Aradu.G2LLR Aradu.G2NMN Aradu.G3TTV Aradu.G5IDI Aradu.G5LST Aradu.G5WLZ Aradu.G6838 Aradu.G6IAK Aradu.G6VUF Aradu.G6X40 Aradu.G6YSY Aradu.G8ESS Aradu.G8KED Aradu.G97XD Aradu.G9K9R Aradu.G9LEE Aradu.GA2LG Aradu.GA8EC Aradu.GA8Q5 Aradu.GBC91 Aradu.GFA5N Aradu.GFJ3S Aradu.GI1TF Aradu.GKD84
Aradu.GM89I Aradu.GMN2P Aradu.GNQ9T Aradu.GPR4H Aradu.GPS6C Aradu.GQ3RE Aradu.GTH1W Aradu.GV7TV Aradu.GX58B Aradu.H0IHD Aradu.H0VWB Aradu.H102I Aradu.H23BN Aradu.H44CN Aradu.H46EZ Aradu.H49WY Aradu.H4H2K Aradu.H6U2A Aradu.H8ENI Aradu.H94BA Aradu.H9U8I Aradu.HAQ2P Aradu.HAW8C Aradu.HBT8X Aradu.HC4GG
Aradu.HCK7Q Aradu.HD2AV Aradu.HIJ7L Aradu.HJ7MT Aradu.HPM23 Aradu.HS592 Aradu.HVJ90 Aradu.HW5DL Aradu.HX1N5 Aradu.HY9UB Aradu.HYP1B Aradu.HZ3ZI Aradu.HZN1J Aradu.I3IP7 Aradu.I3KMM Aradu.I41TH Aradu.I5G33 Aradu.I7XQM Aradu.I7YFB Aradu.I8R5I Aradu.I977L Aradu.IAN25 Aradu.ILS7A Aradu.ILV6M Aradu.IM5S3
Aradu.IPX9R Aradu.IQK2Q Aradu.IR1JZ Aradu.ITC2N Aradu.IV0S9 Aradu.IWR1X Aradu.J11NJ Aradu.J20LR Aradu.J2P5E Aradu.J3ZHY Aradu.J4JB7 Aradu.J4Q0D Aradu.J4VP7 Aradu.J4Y39 Aradu.J6ZTL Aradu.J9KV2 Aradu.JF3WA Aradu.JG819 Aradu.JK552 Aradu.JKX0H Aradu.JPV84 Aradu.JR91A Aradu.JR9IZ Aradu.JT8H3 Aradu.JT96L
Aradu.JTK38 Aradu.JU2B9 Aradu.JUH3U Aradu.JUP4F Aradu.K0T6Z Aradu.K1DRJ Aradu.K1J7U Aradu.K3Z8Y Aradu.K5U1F Aradu.K6WU9 Aradu.K80ZI Aradu.K9AUA Aradu.KA3HG Aradu.KG4JJ Aradu.KG7S1 Aradu.KI6HM Aradu.KKD5I Aradu.KM1P1 Aradu.KMN20 Aradu.KN9XB Aradu.KP3H1 Aradu.KP6T4 Aradu.KR8FT Aradu.KRZ23 Aradu.KW8L6
Aradu.KW9UI Aradu.KXE48 Aradu.KYQ8M Aradu.KZP7X Aradu.L0JU3 Aradu.L0VA2 Aradu.L12SK Aradu.L2QXE Aradu.L2ZIJ Aradu.L3NWN Aradu.L430C Aradu.L4JJ8 Aradu.L5NBY Aradu.L61P7 Aradu.L7WWU Aradu.L7ZWM Aradu.L8GV9 Aradu.L9CJB Aradu.L9NA7 Aradu.LA40Z Aradu.LA4E1 Aradu.LA8GD Aradu.LAX0E Aradu.LBZ6D Aradu.LD1LF
Aradu.LD44M Aradu.LE31W Aradu.LEU29 Aradu.LF5V6 Aradu.LHP11 Aradu.LJ1EB Aradu.LQK8F Aradu.LRZ4A Aradu.LTN41 Aradu.LV0CH Aradu.LYQ7W Aradu.M0R8N Aradu.M0XAT Aradu.M0YM1 Aradu.M1RQT Aradu.M1W95 Aradu.M284Z Aradu.M3QT7 Aradu.M56BJ Aradu.M5YJC Aradu.M6KL5 Aradu.M70HN Aradu.M7YN6 Aradu.M8NJX Aradu.M9HPM
Aradu.MB0KK Aradu.MFG61 Aradu.MFR63 Aradu.MFS39 Aradu.MJ4G9 Aradu.MJ83N Aradu.MJ872 Aradu.MMZ7F Aradu.MSF78 Aradu.MUX41 Aradu.MV02I Aradu.MVB0H Aradu.MVM7E Aradu.MX7X2 Aradu.MZB1Z Aradu.N0GRH Aradu.N2FR7 Aradu.N2UVI Aradu.N3ZII Aradu.N49B1 Aradu.N4Y9K Aradu.N6BUA Aradu.N6JBQ Aradu.N6QQR Aradu.N7JT2
Aradu.N80MH Aradu.N93TG Aradu.ND275 Aradu.NGG06 Aradu.NH44H Aradu.NH6FA Aradu.NHL62 Aradu.NIZ8I Aradu.NKS8G Aradu.NL5A0 Aradu.NMQ1N Aradu.NP5V1 Aradu.NQ8H0 Aradu.NQN34 Aradu.NT3BH Aradu.NW89D Aradu.NY455 Aradu.NYP4Z Aradu.NYS45 Aradu.P0AHC Aradu.P0P34 Aradu.P2B76 Aradu.P38DA Aradu.P3M3K Aradu.P3XDF
Aradu.P4XQA Aradu.P6XBQ Aradu.P74D5 Aradu.P7GHY Aradu.P7I9W Aradu.P8B53 Aradu.P9D5I Aradu.P9DZZ Aradu.PE481 Aradu.PL6KZ Aradu.PLG4K Aradu.PLR7V Aradu.PN4BX Aradu.PQ13Y Aradu.PRD5G Aradu.PSR3T Aradu.PT4YY Aradu.PUX5Q Aradu.PV9V4 Aradu.PX793 Aradu.PY0W5 Aradu.PY9TY Aradu.PZ2UH Aradu.PZJ9Y Aradu.Q044S
Aradu.Q0UNZ Aradu.Q0YIY Aradu.Q27ZD Aradu.Q2JFR Aradu.Q397H Aradu.Q6WYU Aradu.Q71BR Aradu.Q75S4 Aradu.Q7H6J Aradu.Q7P15 Aradu.Q86QI Aradu.Q8D4R Aradu.QA920 Aradu.QBK5E Aradu.QF1YA Aradu.QH2VI Aradu.QIM4A Aradu.QIU8Z Aradu.QM5NP Aradu.QPZ5M Aradu.QQJ9V Aradu.QXV0Z Aradu.R1GIP Aradu.R1Y78 Aradu.R3IRQ
Aradu.R47ZE Aradu.R5BK2 Aradu.R700S Aradu.R84QC Aradu.R8I1W Aradu.R8LYK Aradu.R9PSM Aradu.R9T1V Aradu.RAR5J Aradu.RHY0Q Aradu.RJL7N Aradu.RLB9U Aradu.RP61F Aradu.RS38S Aradu.RT36V Aradu.RX5BN Aradu.RY6G1 Aradu.S0IYK Aradu.S1Z3N Aradu.S38BN Aradu.S3V0F Aradu.S4DU9 Aradu.S4IQW Aradu.S4MU1 Aradu.S56JH
Aradu.S6V36 Aradu.S79YJ Aradu.S7TZT Aradu.S9TH6 Aradu.S9TNP Aradu.SB4KD Aradu.SDL7M Aradu.SF8G0 Aradu.SI222 Aradu.SJ9ZG Aradu.SKG3G Aradu.SS4KQ Aradu.SS5XF Aradu.STM8E Aradu.SY1JY Aradu.SZ91T Aradu.SZL9Z Aradu.T081A Aradu.T0R6F Aradu.T1NFP Aradu.T2XKQ Aradu.T3Y7Z Aradu.T5RU4 Aradu.T6SXA Aradu.T80NG
Aradu.T81UV Aradu.T83RP Aradu.TB51Z Aradu.TC3PK Aradu.TD814 Aradu.TEP21 Aradu.THA4X Aradu.TL9DT Aradu.TMM2A Aradu.TQ8V3 Aradu.TRQ75 Aradu.TST6W Aradu.TUR0Y Aradu.TVV1L Aradu.TWB8D Aradu.TXN9A Aradu.TY4XK Aradu.U14K2 Aradu.U1I3J Aradu.U1ZS6 Aradu.U28DN Aradu.U30JE Aradu.U33U7 Aradu.U5UM6 Aradu.U68KB
Aradu.U6EGF Aradu.U74A8 Aradu.U7IHD Aradu.U7ZJ8 Aradu.U8CR2 Aradu.U9UPW Aradu.UCP5H Aradu.UD5N8 Aradu.UD5Y2 Aradu.UGD4H Aradu.UI9VM Aradu.UL0U6 Aradu.UL8F2 Aradu.UL8XP Aradu.UNJ6K Aradu.UP3B2 Aradu.UQ1Y1 Aradu.UQE92 Aradu.US9YK Aradu.USC1D Aradu.UX9CD Aradu.V21TB Aradu.V2WNX Aradu.V39VX Aradu.V3BQ8
Aradu.V5XVE Aradu.V5ZNG Aradu.V6VEV Aradu.V7M4B Aradu.V7TK8 Aradu.V82N1 Aradu.V83WY Aradu.V88LF Aradu.V8CG2 Aradu.V8W2N Aradu.V9CTD Aradu.V9UDT Aradu.VC7KJ Aradu.VE1AV Aradu.VF0L3 Aradu.VF877 Aradu.VH5JB Aradu.VIE1Z Aradu.VL57L Aradu.VM51K Aradu.VP3GV Aradu.VRB77 Aradu.VV34T Aradu.VX0W5 Aradu.VX1BY
Aradu.VXJ11 Aradu.VZN92 Aradu.W0IFK Aradu.W1RA1 Aradu.W3H15 Aradu.W4QC0 Aradu.W4RCD Aradu.W6RKN Aradu.W6W5Z Aradu.W7N3G Aradu.W7NWN Aradu.W84LL Aradu.W8DKG Aradu.WC123 Aradu.WDP0M Aradu.WDP7Q Aradu.WG5L5 Aradu.WI4J4 Aradu.WM2AE Aradu.WM3XW Aradu.WP27J Aradu.WP44P Aradu.WQQ8F Aradu.WTS4M Aradu.WU217
Aradu.WV5HP Aradu.WV9NP Aradu.WW4W8 Aradu.WX3Q6 Aradu.WXX95 Aradu.WZ8W6 Aradu.X0HV2 Aradu.X1GHH Aradu.X25B7 Aradu.X48YR Aradu.X5YW7 Aradu.X74QT Aradu.X7XG2 Aradu.X7Z8C Aradu.X91JK Aradu.X9NV4 Aradu.X9Q7D Aradu.X9VB6 Aradu.XAE1D Aradu.XDM1U Aradu.XH0V1 Aradu.XHG9S Aradu.XJ3JE Aradu.XJF09 Aradu.XLP63
Aradu.XQ5N2 Aradu.XRH18 Aradu.XT27J Aradu.XUA1E Aradu.XVT9N Aradu.XYJ0G Aradu.Y0C0Y Aradu.Y12MD Aradu.Y163H Aradu.Y2IEM Aradu.Y3H6C Aradu.Y5E4B Aradu.Y6XWN Aradu.Y7HLB Aradu.Y7ZSK Aradu.Y8WJI Aradu.Y9X2Y Aradu.YC13W Aradu.YCK8S Aradu.YCV5C Aradu.YEB9X Aradu.YF1F6 Aradu.YLB96 Aradu.YLF6X Aradu.YLM4Q
Aradu.YM7HF Aradu.YM9N7 Aradu.YQZ31 Aradu.YR4CG Aradu.YUA91 Aradu.YX3TI Aradu.YYB5R Aradu.YZ2KU Aradu.Z0MDR Aradu.Z0S2T Aradu.Z3QBD Aradu.Z3V4L Aradu.Z3X7Z Aradu.Z3YBH Aradu.Z4M7S Aradu.Z5U12 Aradu.Z7XZ9 Aradu.Z97F9 Aradu.ZB71N Aradu.ZD5DD Aradu.ZFA07 Aradu.ZFI3F Aradu.ZG6LG Aradu.ZH6RA Aradu.ZJ13R
Aradu.ZLR3W Aradu.ZN0NU Aradu.ZN6JM Aradu.ZP7JG Aradu.ZQX8T Aradu.ZR61F Aradu.ZVP8C Aradu.ZW90W Aradu.ZW922 Aradu.ZZ215 Aradu.ZZQ9M
